Glycerophospholipid metabolism in Paraburkholderia sprentiae WSM5005

Class: Membrane lipid metabolism. Proteins placed by automatic annotation (unreviewed entries).

Member: glycerol-3-phosphate dehydrogenase [NAD(P)(+)] (EC 1.1.1.94); glycerol-3-phosphate dehydrogenase (NAD(+)) (EC 1.1.1.8). Genes: gpsA (BJG93_11285, A0A1I9YHY2)
  sn-glycerol 3-phosphate + NAD(+) = dihydroxyacetone phosphate + NADH + H(+) [RHEA:11092]
  sn-glycerol 3-phosphate + NADP(+) = dihydroxyacetone phosphate + NADPH + H(+) [RHEA:11096]
